DTDP-L-rhamnose biosynthesis in Methylomagnum ishizawai

Class: Carbohydrate biosynthesis. Proteins placed by automatic annotation (unreviewed entries).

Member: dTDP-4-dehydrorhamnose 3,5-epimerase (EC 5.1.3.13). Genes: SAMN02949497_1964 (A0A1Y6D262)
  dTDP-4-dehydro-6-deoxy-alpha-D-glucose = dTDP-4-dehydro-beta-L-rhamnose [RHEA:16969]
Member: dTDP-4-dehydrorhamnose reductase (EC 1.1.1.133). Genes: SAMN02949497_1965 (A0A1Y6D1C3)
  dTDP-beta-L-rhamnose + NADP(+) = dTDP-4-dehydro-beta-L-rhamnose + NADPH + H(+) [RHEA:21796]
